Clusters of the STRING functional association network
Organism: Pseudomonas koreensis

Type IV pilus: ANH96197.1 (Pilus assembly protein PilM); ANH96198.1 (Pilus assembly protein PilN); ANH96199.1 (Pilus assembly protein PilP); ANH96200.1 (Pilus assembly protein PilP); ANH96201.1 (Fimbrial protein)
Mixed, incl. Protein transport across the cell outer membrane, and Regulation of proton transport: ANH98164.1 (Integrase); ANH98165.1 (Recombinase); ANH98658.1 (Hypothetical protein); ANH98676.1 (Hypothetical protein); A8L59_16015 (Hypothetical protein); ANH98858.1 (Curli production assembly protein CsgF); ANH98859.1 (Curli production assembly protein CsgE); ANH98860.1 (Type II secretory pathway, pseudopilin PulG); ANH98861.1 (Type II secretion system protein G); ANH98862.1 (General secretion pathway protein GspG); ANH98863.1 (Secretion type II protein); ANH98864.1 (Hypothetical protein); ANH98865.1 (Pilus assembly protein PilO); ANH98866.1 (Pilus assembly protein); ANH98867.1 (Hypothetical protein); ANH98868.1 (General secretion pathway protein GspE); ANH98870.1 (Peptidylprolyl isomerase); ANH98871.1 (Derived by automated computational analysis using gene prediction meth); ANH98872.1 (Electron transporter SenC); ANH98873.1 (Electron transporter SenC); ANH98874.1 (Cytochrome D1); ANH98875.1 (Hypothetical protein); ANH98876.1 (Lytic transglycosylase); ANH98879.1 (Hypothetical protein); ANI00679.1 (Nucleoside diphosphate kinase regulator)
Mixed, incl. Protein transport across the cell outer membrane, and Regulation of proton transport: A8L59_16015 (Hypothetical protein); ANH98858.1 (Curli production assembly protein CsgF); ANH98859.1 (Curli production assembly protein CsgE); ANH98860.1 (Type II secretory pathway, pseudopilin PulG); ANH98861.1 (Type II secretion system protein G); ANH98862.1 (General secretion pathway protein GspG); ANH98863.1 (Secretion type II protein); ANH98864.1 (Hypothetical protein); ANH98865.1 (Pilus assembly protein PilO); ANH98866.1 (Pilus assembly protein); ANH98867.1 (Hypothetical protein); ANH98868.1 (General secretion pathway protein GspE); ANH98870.1 (Peptidylprolyl isomerase); ANH98871.1 (Derived by automated computational analysis using gene prediction meth); ANH98872.1 (Electron transporter SenC); ANH98873.1 (Electron transporter SenC); ANH98874.1 (Cytochrome D1); ANH98875.1 (Hypothetical protein)
Mixed, incl. Protein transport across the cell outer membrane, and Type II/IV secretion system protein: A8L59_16015 (Hypothetical protein); ANH98858.1 (Curli production assembly protein CsgF); ANH98859.1 (Curli production assembly protein CsgE); ANH98860.1 (Type II secretory pathway, pseudopilin PulG); ANH98861.1 (Type II secretion system protein G); ANH98862.1 (General secretion pathway protein GspG); ANH98863.1 (Secretion type II protein); ANH98864.1 (Hypothetical protein); ANH98865.1 (Pilus assembly protein PilO); ANH98866.1 (Pilus assembly protein); ANH98867.1 (Hypothetical protein); ANH98868.1 (General secretion pathway protein GspE)
Mixed, incl. Bacterial type II/III secretion system short domain, and Protein secretion by the type II secretion system: ANH98860.1 (Type II secretory pathway, pseudopilin PulG); ANH98862.1 (General secretion pathway protein GspG); ANH98863.1 (Secretion type II protein); ANH98864.1 (Hypothetical protein); ANH98865.1 (Pilus assembly protein PilO); ANH98866.1 (Pilus assembly protein); ANH98867.1 (Hypothetical protein)
Mixed, incl. Regulation of proton transport, and Periplasmic binding protein domain: ANH98870.1 (Peptidylprolyl isomerase); ANH98871.1 (Derived by automated computational analysis using gene prediction meth); ANH98872.1 (Electron transporter SenC); ANH98874.1 (Cytochrome D1); ANH98875.1 (Hypothetical protein)
Mixed, incl. Zinc-dependent metalloprotease, and Response to acidic pH: ANH96500.1 (Antibiotic biosynthesis monooxygenase); ANH96503.1 (Epimerase); ANH96602.1 (Hypothetical protein); ANH96603.1 (Phospholipase); ANH96605.1 (Aldehyde dehydrogenase); ANI00913.1 (Hypothetical protein); ANH96859.1 (Hypothetical protein); ANH97388.1 (TetR family transcriptional regulator); ANH97389.1 (MFS transporter); ANH97390.1 (Cupin); ANH97391.1 (C4-dicarboxylate ABC transporter); ANH97631.1 (FAD-dependent oxidoreductase); ANH97999.1 (NADPH:quinone reductase); ANI00940.1 (Gluconolaconase); ANI00941.1 (Antibiotic biosynthesis monooxygenase); ANH98008.1 (Antibiotic biosynthesis monooxygenase); ANH98009.1 (Low temperature requirement protein A); ANH99603.1 (Intradiol ring-cleavage dioxygenase)
Mixed, incl. Zinc-dependent metalloprotease, and Dioxygenase: ANH96503.1 (Epimerase); ANH96602.1 (Hypothetical protein); ANH96603.1 (Phospholipase); ANH96605.1 (Aldehyde dehydrogenase); ANI00913.1 (Hypothetical protein); ANH96859.1 (Hypothetical protein); ANH97388.1 (TetR family transcriptional regulator); ANH97389.1 (MFS transporter); ANH97390.1 (Cupin); ANH97391.1 (C4-dicarboxylate ABC transporter); ANH97631.1 (FAD-dependent oxidoreductase); ANH99603.1 (Intradiol ring-cleavage dioxygenase)
Zinc-dependent metalloprotease, and Dioxygenase: ANH96503.1 (Epimerase); ANI00913.1 (Hypothetical protein); ANH96859.1 (Hypothetical protein); ANH97631.1 (FAD-dependent oxidoreductase); ANH99603.1 (Intradiol ring-cleavage dioxygenase)
Mixed, incl. Response to acidic pH, and Bacterial low temperature requirement A protein (LtrA): ANH96500.1 (Antibiotic biosynthesis monooxygenase); ANH97999.1 (NADPH:quinone reductase); ANI00940.1 (Gluconolaconase); ANI00941.1 (Antibiotic biosynthesis monooxygenase); ANH98008.1 (Antibiotic biosynthesis monooxygenase); ANH98009.1 (Low temperature requirement protein A)
Mixed, incl. Lipopolysaccharide biosynthetic process, and Nucleotide-sugar metabolic process: ANH96084.1 (dTDP-4-dehydrorhamnose reductase); ANH96085.1 (dTDP-4-dehydrorhamnose 3,5-epimerase); ANH96086.1 (Glucose-1-phosphate thymidylyltransferase); ANH96087.1 (dTDP-glucose 4,6-dehydratase); ANH97107.1 (Hypothetical protein); ANH97108.1 (Hypothetical protein); ANH97109.1 (Bactoprenol glucosyl transferase); ANH97110.1 (Methyltransferase); ANH97111.1 (Sugar translocase); ANH97112.1 (Hypothetical protein); ANH97113.1 (LysR family transcriptional regulator); ANH97114.1 (Hypothetical protein); ANH97115.1 (5-carboxymethyl-2-hydroxymuconate isomerase); ANH97242.1 (Glycosyl transferase family 2); rfbF (Glucose-1-phosphate cytidylyltransferase); ANH97244.1 (CDP-glucose 4,6-dehydratase); ANH97245.1 (dTDP-4-dehydrorhamnose 3,5-epimerase); ANH97246.1 (SAM-dependent methyltransferase); ANH97247.1 (Glutamine--scyllo-inositol aminotransferase); ANH97248.1 (Transferase); ANH97249.1 (Cephalosporin hydroxylase); ANH97250.1 (Glycosyl transferase family 2); ANH97251.1 (UDP-N-acetylglucosamine 4,6-dehydratase (inverting)); pseC (UDP-4-amino-4, 6-dideoxy-N-acetyl-beta-L-altrosamine transaminase); ANH97253.1 (Pseudaminic acid biosynthesis-associated methylase); ANH97254.1 (Pseudaminic acid cytidylyltransferase); ANH97255.1 (UDP-2,4-diacetamido-2,4, 6-trideoxy-beta-L-altropyranose hydrolase); ANH97256.1 (Pseudaminic acid synthase); ANH97258.1 (Motility accessory factor Maf-2); ANH97259.1 (Hypothetical protein); ANH99073.1 (Undecaprenyl-phosphate glucose phosphotransferase); ANI00997.1 (Hypothetical protein); ANH99315.1 (Glycosyl transferase); ANH99316.1 (Hypothetical protein); ANH99317.1 (Glycosyl transferase family 1); ANH99318.1 (Asparagine synthase (glutamine-hydrolyzing)); ANH99319.1 (Glycosyl transferase); ANH99320.1 (Asparagine synthase (glutamine-hydrolyzing)); ANH99321.1 (Hypothetical protein); ANH99322.1 (Hypothetical protein); ANH99323.1 (Hypothetical protein); ANH99324.1 (dTDP-4-amino-4,6-dideoxygalactose transaminase); ANH99325.1 (Vi polysaccharide biosynthesis protein VipB/TviC); ANH99326.1 (Hypothetical protein); ANI00244.1 (NAD-dependent dehydratase); ANI00245.1 (dTDP-4-dehydrorhamnose reductase); ANI00246.1 (ATP-dependent DNA helicase); ANI00614.1 (Aminotransferase DegT); ANI00852.1 (NAD-dependent dehydratase); gmd (GDP-mannose 4,6-dehydratase); ANI00854.1 (Mannose-1-phosphate guanylyltransferase/mannose-6-phosphate isomerase); ANI00855.1 (ABC transporter); ANI00856.1 (Sugar ABC transporter ATP-binding protein); ANI00857.1 (Glycosyl transferase); ANI00858.1 (Glycosyl transferase); ANI00859.1 (Glycosyl transferase family 1)
Mixed, incl. Lipopolysaccharide biosynthetic process, and Nucleotide-sugar metabolic process: ANH96084.1 (dTDP-4-dehydrorhamnose reductase); ANH96085.1 (dTDP-4-dehydrorhamnose 3,5-epimerase); ANH96086.1 (Glucose-1-phosphate thymidylyltransferase); ANH96087.1 (dTDP-glucose 4,6-dehydratase); ANH97242.1 (Glycosyl transferase family 2); rfbF (Glucose-1-phosphate cytidylyltransferase); ANH97244.1 (CDP-glucose 4,6-dehydratase); ANH97245.1 (dTDP-4-dehydrorhamnose 3,5-epimerase); ANH97246.1 (SAM-dependent methyltransferase); ANH97247.1 (Glutamine--scyllo-inositol aminotransferase); ANH97248.1 (Transferase); ANH97249.1 (Cephalosporin hydroxylase); ANH97250.1 (Glycosyl transferase family 2); ANH97251.1 (UDP-N-acetylglucosamine 4,6-dehydratase (inverting)); pseC (UDP-4-amino-4, 6-dideoxy-N-acetyl-beta-L-altrosamine transaminase); ANH97253.1 (Pseudaminic acid biosynthesis-associated methylase); ANH97254.1 (Pseudaminic acid cytidylyltransferase); ANH97255.1 (UDP-2,4-diacetamido-2,4, 6-trideoxy-beta-L-altropyranose hydrolase); ANH97256.1 (Pseudaminic acid synthase); ANH97258.1 (Motility accessory factor Maf-2); ANH97259.1 (Hypothetical protein); ANH99073.1 (Undecaprenyl-phosphate glucose phosphotransferase); ANI00997.1 (Hypothetical protein); ANH99315.1 (Glycosyl transferase); ANH99316.1 (Hypothetical protein); ANH99317.1 (Glycosyl transferase family 1); ANH99318.1 (Asparagine synthase (glutamine-hydrolyzing)); ANH99319.1 (Glycosyl transferase); ANH99320.1 (Asparagine synthase (glutamine-hydrolyzing)); ANH99321.1 (Hypothetical protein); ANH99322.1 (Hypothetical protein); ANH99323.1 (Hypothetical protein); ANH99324.1 (dTDP-4-amino-4,6-dideoxygalactose transaminase); ANH99325.1 (Vi polysaccharide biosynthesis protein VipB/TviC); ANH99326.1 (Hypothetical protein); ANI00245.1 (dTDP-4-dehydrorhamnose reductase); ANI00614.1 (Aminotransferase DegT); ANI00852.1 (NAD-dependent dehydratase); gmd (GDP-mannose 4,6-dehydratase); ANI00854.1 (Mannose-1-phosphate guanylyltransferase/mannose-6-phosphate isomerase); ANI00855.1 (ABC transporter); ANI00856.1 (Sugar ABC transporter ATP-binding protein); ANI00857.1 (Glycosyl transferase); ANI00858.1 (Glycosyl transferase); ANI00859.1 (Glycosyl transferase family 1)
Mixed, incl. Nucleotide-sugar metabolic process, and O antigen metabolic process: ANH96084.1 (dTDP-4-dehydrorhamnose reductase); ANH96085.1 (dTDP-4-dehydrorhamnose 3,5-epimerase); ANH96086.1 (Glucose-1-phosphate thymidylyltransferase); ANH96087.1 (dTDP-glucose 4,6-dehydratase); ANH97242.1 (Glycosyl transferase family 2); rfbF (Glucose-1-phosphate cytidylyltransferase); ANH97244.1 (CDP-glucose 4,6-dehydratase); ANH97245.1 (dTDP-4-dehydrorhamnose 3,5-epimerase); ANH97246.1 (SAM-dependent methyltransferase); ANH97247.1 (Glutamine--scyllo-inositol aminotransferase); ANH97248.1 (Transferase); ANH97249.1 (Cephalosporin hydroxylase); ANH97250.1 (Glycosyl transferase family 2); ANH97251.1 (UDP-N-acetylglucosamine 4,6-dehydratase (inverting)); pseC (UDP-4-amino-4, 6-dideoxy-N-acetyl-beta-L-altrosamine transaminase); ANH97253.1 (Pseudaminic acid biosynthesis-associated methylase); ANH97254.1 (Pseudaminic acid cytidylyltransferase); ANH97255.1 (UDP-2,4-diacetamido-2,4, 6-trideoxy-beta-L-altropyranose hydrolase); ANH97256.1 (Pseudaminic acid synthase); ANH97258.1 (Motility accessory factor Maf-2); ANH97259.1 (Hypothetical protein); ANH99073.1 (Undecaprenyl-phosphate glucose phosphotransferase); ANI00997.1 (Hypothetical protein); ANH99323.1 (Hypothetical protein); ANH99324.1 (dTDP-4-amino-4,6-dideoxygalactose transaminase); ANI00245.1 (dTDP-4-dehydrorhamnose reductase); ANI00614.1 (Aminotransferase DegT); ANI00852.1 (NAD-dependent dehydratase); gmd (GDP-mannose 4,6-dehydratase); ANI00854.1 (Mannose-1-phosphate guanylyltransferase/mannose-6-phosphate isomerase); ANI00855.1 (ABC transporter); ANI00856.1 (Sugar ABC transporter ATP-binding protein); ANI00857.1 (Glycosyl transferase); ANI00858.1 (Glycosyl transferase); ANI00859.1 (Glycosyl transferase family 1)
Mixed, incl. dTDP-rhamnose metabolic process, and UDP-4-amino-4-deoxy-L-arabinose aminotransferase: ANH96084.1 (dTDP-4-dehydrorhamnose reductase); ANH96085.1 (dTDP-4-dehydrorhamnose 3,5-epimerase); ANH96086.1 (Glucose-1-phosphate thymidylyltransferase); ANH96087.1 (dTDP-glucose 4,6-dehydratase); ANH97242.1 (Glycosyl transferase family 2); rfbF (Glucose-1-phosphate cytidylyltransferase); ANH97244.1 (CDP-glucose 4,6-dehydratase); ANH97245.1 (dTDP-4-dehydrorhamnose 3,5-epimerase); ANH97246.1 (SAM-dependent methyltransferase); ANH97247.1 (Glutamine--scyllo-inositol aminotransferase); ANH97248.1 (Transferase); ANH97249.1 (Cephalosporin hydroxylase); ANH97250.1 (Glycosyl transferase family 2); ANH97251.1 (UDP-N-acetylglucosamine 4,6-dehydratase (inverting)); pseC (UDP-4-amino-4, 6-dideoxy-N-acetyl-beta-L-altrosamine transaminase); ANH97253.1 (Pseudaminic acid biosynthesis-associated methylase); ANH97254.1 (Pseudaminic acid cytidylyltransferase); ANH97255.1 (UDP-2,4-diacetamido-2,4, 6-trideoxy-beta-L-altropyranose hydrolase); ANH97256.1 (Pseudaminic acid synthase); ANH97258.1 (Motility accessory factor Maf-2); ANH97259.1 (Hypothetical protein); ANH99073.1 (Undecaprenyl-phosphate glucose phosphotransferase); ANI00997.1 (Hypothetical protein); ANH99323.1 (Hypothetical protein); ANH99324.1 (dTDP-4-amino-4,6-dideoxygalactose transaminase); ANI00245.1 (dTDP-4-dehydrorhamnose reductase); ANI00614.1 (Aminotransferase DegT)
Mixed, incl. UDP-4-amino-4-deoxy-L-arabinose aminotransferase, and Cytidylyltransferase activity: rfbF (Glucose-1-phosphate cytidylyltransferase); ANH97244.1 (CDP-glucose 4,6-dehydratase); ANH97246.1 (SAM-dependent methyltransferase); ANH97247.1 (Glutamine--scyllo-inositol aminotransferase); ANH97248.1 (Transferase); ANH97249.1 (Cephalosporin hydroxylase); ANH97251.1 (UDP-N-acetylglucosamine 4,6-dehydratase (inverting)); pseC (UDP-4-amino-4, 6-dideoxy-N-acetyl-beta-L-altrosamine transaminase); ANH97253.1 (Pseudaminic acid biosynthesis-associated methylase); ANH97254.1 (Pseudaminic acid cytidylyltransferase); ANH97255.1 (UDP-2,4-diacetamido-2,4, 6-trideoxy-beta-L-altropyranose hydrolase); ANH97256.1 (Pseudaminic acid synthase)
Mixed, incl. Glycosyltransferase family 28 C-terminal domain, and N-acetylglucosamine metabolic process: ANH97251.1 (UDP-N-acetylglucosamine 4,6-dehydratase (inverting)); pseC (UDP-4-amino-4, 6-dideoxy-N-acetyl-beta-L-altrosamine transaminase); ANH97253.1 (Pseudaminic acid biosynthesis-associated methylase); ANH97254.1 (Pseudaminic acid cytidylyltransferase); ANH97255.1 (UDP-2,4-diacetamido-2,4, 6-trideoxy-beta-L-altropyranose hydrolase); ANH97256.1 (Pseudaminic acid synthase)
Mixed, incl. Methyltransferase domain, and DegT/DnrJ/EryC1/StrS aminotransferase family: rfbF (Glucose-1-phosphate cytidylyltransferase); ANH97244.1 (CDP-glucose 4,6-dehydratase); ANH97246.1 (SAM-dependent methyltransferase); ANH97247.1 (Glutamine--scyllo-inositol aminotransferase); ANH97248.1 (Transferase); ANH97249.1 (Cephalosporin hydroxylase)
dTDP-rhamnose metabolic process, and CoA-binding domain: ANH96084.1 (dTDP-4-dehydrorhamnose reductase); ANH96085.1 (dTDP-4-dehydrorhamnose 3,5-epimerase); ANH96086.1 (Glucose-1-phosphate thymidylyltransferase); ANH96087.1 (dTDP-glucose 4,6-dehydratase); ANH97242.1 (Glycosyl transferase family 2); ANH97245.1 (dTDP-4-dehydrorhamnose 3,5-epimerase); ANH97250.1 (Glycosyl transferase family 2); ANH99073.1 (Undecaprenyl-phosphate glucose phosphotransferase); ANI00997.1 (Hypothetical protein); ANH99323.1 (Hypothetical protein); ANH99324.1 (dTDP-4-amino-4,6-dideoxygalactose transaminase); ANI00245.1 (dTDP-4-dehydrorhamnose reductase); ANI00614.1 (Aminotransferase DegT)
dTDP-rhamnose metabolic process: ANH96084.1 (dTDP-4-dehydrorhamnose reductase); ANH96085.1 (dTDP-4-dehydrorhamnose 3,5-epimerase); ANH96086.1 (Glucose-1-phosphate thymidylyltransferase); ANH96087.1 (dTDP-glucose 4,6-dehydratase); ANH97245.1 (dTDP-4-dehydrorhamnose 3,5-epimerase); ANH97250.1 (Glycosyl transferase family 2); ANI00245.1 (dTDP-4-dehydrorhamnose reductase)
Glycosyltransferase Family 4, and Lipopolysaccharide transport: ANI00855.1 (ABC transporter); ANI00856.1 (Sugar ABC transporter ATP-binding protein); ANI00857.1 (Glycosyl transferase); ANI00858.1 (Glycosyl transferase); ANI00859.1 (Glycosyl transferase family 1)
Mixed, incl. Asparagine synthase, and Glycosyl transferase family 4: ANH99315.1 (Glycosyl transferase); ANH99316.1 (Hypothetical protein); ANH99317.1 (Glycosyl transferase family 1); ANH99318.1 (Asparagine synthase (glutamine-hydrolyzing)); ANH99319.1 (Glycosyl transferase); ANH99320.1 (Asparagine synthase (glutamine-hydrolyzing))
Mixed, incl. Undecaprenyl-phosphate 4-deoxy-4-formamido-L-arabinose transferase activity, and Protein glycosylation: ANH97109.1 (Bactoprenol glucosyl transferase); ANH97110.1 (Methyltransferase); ANH97111.1 (Sugar translocase); ANH97112.1 (Hypothetical protein); ANH97113.1 (LysR family transcriptional regulator)
Mixed, incl. Lipid A biosynthetic process, and Pilus: ANH95908.1 (Hypothetical protein); ANH95913.1 (Hypothetical protein); ANH95917.1 (Hypothetical protein); ANH95969.1 (Hypothetical protein); ANH96357.1 (Hypothetical protein); ANH96364.1 (Phosphate starvation-inducible protein PsiF); ANH97174.1 (Hypothetical protein); ANH97192.1 (Autotransporter outer membrane beta-barrel domain-containing protein); ANH97516.1 (Hypothetical protein); ANH97581.1 (Fimbrial protein); ANI00928.1 (Fimbrial protein); ANH97582.1 (Fimbrial protein); ANH97583.1 (Fimbrial protein); ANH97589.1 (Hypothetical protein); ANH97590.1 (Hypothetical protein); ANH97592.1 (Chemotaxis protein CheY); ANH97593.1 (DNA-binding response regulator); ANH97622.1 (Purine nucleoside permease); ANH97623.1 (Nucleoside-specific channel-forming protein Tsx); ANH97633.1 (Hypothetical protein); ANH97719.1 (DUF3077 domain-containing protein); ANH97720.1 (Cro/Cl family transcriptional regulator); ANH97878.1 (Copper resistance protein CopD); ANH97879.1 (Hypothetical protein); ANH97880.1 (TetR family transcriptional regulator); ANH98061.1 (Fimbrial protein); ANH98062.1 (Molecular chaperone EcpD); ANI00945.1 (Fimbrial protein); ANH98063.1 (Hypothetical protein); ANH98101.1 (Hypothetical protein); ANH98119.1 (Hypothetical protein); pssA (Catalyzes de novo synthesis of phosphatidylserine from CDP-diacylglyce); ANI00951.1 (GNAT family acetyltransferase); ANH98223.1 (Glycosyltransferase); ANH98224.1 (UDP-glucose 6-dehydrogenase); arnF (4-amino-4-deoxy-L-arabinose-phospho-UDP flippase); arnE (4-amino-4-deoxy-L-arabinose-phospho-UDP flippase); arnT (4-amino-4-deoxy-L-arabinose lipid A transferase); arnD (4-deoxy-4-formamido-L-arabinose- phosphoundecaprenol deformylase); arnA (Bifunctional UDP-glucuronic acid oxidase/UDP-4-amino-4-deoxy-L-arabino); arnC (Undecaprenyl-phosphate 4-deoxy-4-formamido-L-arabinose transferase); arnB (UDP-4-amino-4-deoxy-L-arabinose--oxoglutarate aminotransferase); ANH98235.1 (Dolichyl-phosphate-mannose--protein mannosyltransferase); arnT-2 (4-amino-4-deoxy-L-arabinose lipid A transferase); ANH98244.1 (AraC family transcriptional regulator); ANH98245.1 (Cupin); ANH98295.1 (Hypothetical protein); eco (Ecotin); nhaB (Na+/H+ antiporter NhaB); ANH98408.1 (Hypothetical protein); ANH98409.1 (Hypothetical protein); ANI00247.1 (Mechanosensitive ion channel protein); ANI00248.1 (Hypothetical protein); ANI00249.1 (Hypothetical protein); clsB (Cardiolipin synthase B); ANI00251.1 (Hypothetical protein); ANI00470.1 (Hypothetical protein); A8L59_26120 (TIGR01777 family protein)
Mixed, incl. Lipid A biosynthetic process, and Fimbrial usher porin activity: ANH95908.1 (Hypothetical protein); ANH95913.1 (Hypothetical protein); ANH95917.1 (Hypothetical protein); ANH95969.1 (Hypothetical protein); ANH96357.1 (Hypothetical protein); ANH96364.1 (Phosphate starvation-inducible protein PsiF); ANH97174.1 (Hypothetical protein); ANH97192.1 (Autotransporter outer membrane beta-barrel domain-containing protein); ANH97516.1 (Hypothetical protein); ANH97581.1 (Fimbrial protein); ANI00928.1 (Fimbrial protein); ANH97582.1 (Fimbrial protein); ANH97583.1 (Fimbrial protein); ANH97622.1 (Purine nucleoside permease); ANH97623.1 (Nucleoside-specific channel-forming protein Tsx); ANH97633.1 (Hypothetical protein); ANH97719.1 (DUF3077 domain-containing protein); ANH97720.1 (Cro/Cl family transcriptional regulator); ANH97878.1 (Copper resistance protein CopD); ANH97879.1 (Hypothetical protein); ANH97880.1 (TetR family transcriptional regulator); ANH98061.1 (Fimbrial protein); ANH98062.1 (Molecular chaperone EcpD); ANI00945.1 (Fimbrial protein); ANH98063.1 (Hypothetical protein); ANH98101.1 (Hypothetical protein); ANH98119.1 (Hypothetical protein); pssA (Catalyzes de novo synthesis of phosphatidylserine from CDP-diacylglyce); ANI00951.1 (GNAT family acetyltransferase); ANH98223.1 (Glycosyltransferase); ANH98224.1 (UDP-glucose 6-dehydrogenase); arnF (4-amino-4-deoxy-L-arabinose-phospho-UDP flippase); arnE (4-amino-4-deoxy-L-arabinose-phospho-UDP flippase); arnT (4-amino-4-deoxy-L-arabinose lipid A transferase); arnD (4-deoxy-4-formamido-L-arabinose- phosphoundecaprenol deformylase); arnA (Bifunctional UDP-glucuronic acid oxidase/UDP-4-amino-4-deoxy-L-arabino); arnC (Undecaprenyl-phosphate 4-deoxy-4-formamido-L-arabinose transferase); arnB (UDP-4-amino-4-deoxy-L-arabinose--oxoglutarate aminotransferase); ANH98235.1 (Dolichyl-phosphate-mannose--protein mannosyltransferase); arnT-2 (4-amino-4-deoxy-L-arabinose lipid A transferase); ANH98295.1 (Hypothetical protein); eco (Ecotin); nhaB (Na+/H+ antiporter NhaB); ANI00247.1 (Mechanosensitive ion channel protein); ANI00248.1 (Hypothetical protein); ANI00249.1 (Hypothetical protein); clsB (Cardiolipin synthase B); ANI00251.1 (Hypothetical protein); ANI00470.1 (Hypothetical protein); A8L59_26120 (TIGR01777 family protein)
Mixed, incl. Lipopolysaccharide biosynthesis, and Fimbrial usher porin activity: ANH95908.1 (Hypothetical protein); ANH95913.1 (Hypothetical protein); ANH95917.1 (Hypothetical protein); ANH95969.1 (Hypothetical protein); ANH96357.1 (Hypothetical protein); ANH96364.1 (Phosphate starvation-inducible protein PsiF); ANH97174.1 (Hypothetical protein); ANH97192.1 (Autotransporter outer membrane beta-barrel domain-containing protein); ANH97581.1 (Fimbrial protein); ANI00928.1 (Fimbrial protein); ANH97582.1 (Fimbrial protein); ANH97583.1 (Fimbrial protein); ANH97622.1 (Purine nucleoside permease); ANH97623.1 (Nucleoside-specific channel-forming protein Tsx); ANH97633.1 (Hypothetical protein); ANH97878.1 (Copper resistance protein CopD); ANH97879.1 (Hypothetical protein); ANH97880.1 (TetR family transcriptional regulator); ANH98061.1 (Fimbrial protein); ANH98062.1 (Molecular chaperone EcpD); ANI00945.1 (Fimbrial protein); ANH98063.1 (Hypothetical protein); ANH98101.1 (Hypothetical protein); ANH98119.1 (Hypothetical protein); ANI00951.1 (GNAT family acetyltransferase); ANH98223.1 (Glycosyltransferase); ANH98224.1 (UDP-glucose 6-dehydrogenase); arnF (4-amino-4-deoxy-L-arabinose-phospho-UDP flippase); arnE (4-amino-4-deoxy-L-arabinose-phospho-UDP flippase); arnT (4-amino-4-deoxy-L-arabinose lipid A transferase); arnD (4-deoxy-4-formamido-L-arabinose- phosphoundecaprenol deformylase); arnA (Bifunctional UDP-glucuronic acid oxidase/UDP-4-amino-4-deoxy-L-arabino); arnC (Undecaprenyl-phosphate 4-deoxy-4-formamido-L-arabinose transferase); arnB (UDP-4-amino-4-deoxy-L-arabinose--oxoglutarate aminotransferase); ANH98235.1 (Dolichyl-phosphate-mannose--protein mannosyltransferase); arnT-2 (4-amino-4-deoxy-L-arabinose lipid A transferase); ANH98295.1 (Hypothetical protein); ANI00247.1 (Mechanosensitive ion channel protein); ANI00248.1 (Hypothetical protein); ANI00249.1 (Hypothetical protein); clsB (Cardiolipin synthase B); ANI00251.1 (Hypothetical protein); ANI00470.1 (Hypothetical protein); A8L59_26120 (TIGR01777 family protein)
Mixed, incl. Copper ion binding, and Protein of unknown function (DUF3313): ANH95908.1 (Hypothetical protein); ANH95913.1 (Hypothetical protein); ANH95917.1 (Hypothetical protein); ANH95969.1 (Hypothetical protein); ANH96357.1 (Hypothetical protein); ANH96364.1 (Phosphate starvation-inducible protein PsiF); ANH97174.1 (Hypothetical protein); ANH97192.1 (Autotransporter outer membrane beta-barrel domain-containing protein); ANH97622.1 (Purine nucleoside permease); ANH97623.1 (Nucleoside-specific channel-forming protein Tsx); ANH97633.1 (Hypothetical protein); ANH97878.1 (Copper resistance protein CopD); ANH97879.1 (Hypothetical protein); ANH97880.1 (TetR family transcriptional regulator); ANH98101.1 (Hypothetical protein); ANH98119.1 (Hypothetical protein); ANH98295.1 (Hypothetical protein); ANI00247.1 (Mechanosensitive ion channel protein); ANI00248.1 (Hypothetical protein); ANI00249.1 (Hypothetical protein); clsB (Cardiolipin synthase B); ANI00251.1 (Hypothetical protein); ANI00470.1 (Hypothetical protein); A8L59_26120 (TIGR01777 family protein)
